Chorismate biosynthesis in Thyridium curvatum

Class: Metabolic intermediate biosynthesis. Proteins placed by automatic annotation (unreviewed entries).

Sub-pathway: chorismate from D-erythrose 4-phosphate and phosphoenolpyruvate
Step 1 of 7: 3-deoxy-7-phosphoheptulonate synthase (EC 2.5.1.54). Genes: E0L32_003351 (A0A507BCI1)
  D-erythrose 4-phosphate + phosphoenolpyruvate + H2O = 7-phospho-2-dehydro-3-deoxy-D-arabino-heptonate + phosphate [RHEA:14717]
Step 6 of 7: 3-phosphoshikimate 1-carboxyvinyltransferase (EC 2.5.1.19); 3-dehydroquinate synthase (EC 4.2.3.4); 3-dehydroquinate dehydratase (EC 4.2.1.10); shikimate dehydrogenase (NADP(+)) (EC 1.1.1.25); shikimate kinase (EC 2.7.1.71). Genes: E0L32_004784 (A0A507B7X1)
  3-phosphoshikimate + phosphoenolpyruvate = 5-O-(1-carboxyvinyl)-3-phosphoshikimate + phosphate [RHEA:21256]
  7-phospho-2-dehydro-3-deoxy-D-arabino-heptonate = 3-dehydroquinate + phosphate [RHEA:21968]
  3-dehydroquinate = 3-dehydroshikimate + H2O [RHEA:21096]
  shikimate + NADP(+) = 3-dehydroshikimate + NADPH + H(+) [RHEA:17737]
  shikimate + ATP = 3-phosphoshikimate + ADP + H(+) [RHEA:13121]

Not placed at a step:
Other members. Genes: E0L32_001075 (A0A507AUU1), E0L32_005408 (A0A507B715)
